2060066.9 (emmamglass/ProbioticsAndWomensHealth): Biotin metabolism
Organism: Chimaeribacter arupi
7 reactions and 12 genes.
The model file names no subsystems; reactions are grouped by the subsystem or pathway that their identifiers have in BiGG, VMH, KEGG or MetaCyc, so a group may be only a fragment of its pathway.
Identifiers like eame:GXP68_19850 are KEGG genes, often of other species, which seem to stand in for this genome's matching genes.

1. Biotin:CoA ligase (AMP-forming) (rxn00792_c), EC 6.2.1.11, 6.3.4.10, 6.3.4.11
   BIOT + ATP => Biotinyl-5-AMP + PPi  (cytosol)
   Genes: eame:GXP68_19850

2. Biotinyl-5'-AMP:apo-[carboxylase] ligase (AMP-forming) (rxn06864_c), EC 6.3.4.10, 6.3.4.11, 6.3.4.15
   Apo-[carboxylase] + Biotinyl-5-AMP <=> AMP + 2 H+ + Holo-[carboxylase]  (cytosol)
   Genes: eame:GXP68_19850

3. Pimelyl-[Acyl-Carrier Protein] Methyl Ester Hydrolase (rxn16573_c), EC 3.1.1.85
   O-[S-(6-methoxycarbonylhexanoyl)pantetheine-4'-phosphoryl]-L-serine(1-) residue + H2O <=> 7-Hydroxy-7-oxoheptanoyl-[acyl-carrier protein] + Methanol  (cytosol)
   Genes: gsu:GSU2628 or pws:A7983_05720

4. S-Adenosyl-L-Methionine:Malonyl-Coa O-Methyltransferase (rxn16385_c), EC 2.1.1.197
   S-Adenosyl-L-methionine + Malonyl-CoA <=> Malonyl-CoA methyl ester + S-Adenosyl-homocysteine  (cytosol)
   Genes: hhu:AR456_11965 or rhd:R2APBS1_0669 or asz:ASN_3773 or srr:SerAS9_1281

5. 6-Carboxyhexanoyl-Coa:L-Alanine C-Carboxyhexanoyltransferase (Decarboxylating) (rxn02297_c), EC 2.3.1.47
   Pimeloyl-CoA + L-Alanine + H+ <=> 8-Amino-7-oxononanoate + CoA + CO2  (cytosol)
   Genes: raa:Q7S_15610

6. 7,8-diaminonanoate transaminase (rxn27779_c), EC 2.6.1.62
   8-Amino-7-oxononanoate + S-Adenosyl-L-methionine <=> S-Adenosyl-4-methylthio-2-oxobutanoate + 7-8-Diaminononanoate  (cytosol)
   Genes: daq:DAQ1742_01611

7. 7,8-Diaminononanoate:carbon-dioxide cyclo-ligase (rxn27785_c), EC 6.3.3.3
   7-8-Diaminononanoate + ATP + CO2 => Dethiobiotin + ADP + Phosphate + 3 H+  (cytosol)
   Genes: spe:Spro_2284 or sgl:SG1466 or sfj:SAMEA4384070_1369

Genes: spe:Spro_2284, sgl:SG1466, sfj:SAMEA4384070_1369, eame:GXP68_19850, gsu:GSU2628, pws:A7983_05720, daq:DAQ1742_01611, hhu:AR456_11965, rhd:R2APBS1_0669, asz:ASN_3773, srr:SerAS9_1281, raa:Q7S_15610